AGORA2 Fusobacterium russii ATCC 25533: Transport, periplasmatic (part 2 of 2)
Organism: Fusobacterium russii ATCC 25533
262 reactions.

128. Glycyl-L-tyrosine diffusion extracellular to periplasm (GLYTYRtex)
   Glycyl-L-tyrosine [extracellular space] <=> Glycyl-L-tyrosine [periplasm]

129. Glycyl-L-tyrosine transport via ABC system, periplasmatic (GLYTYRabcpp)
   ATP [cytosol] + Glycyl-L-tyrosine [periplasm] + H2O [cytosol] => ADP [cytosol] + Glycyl-L-tyrosine [cytosol] + H+ [cytosol] + phosphate [cytosol]

130. Glycine diffusion extracellular to periplasm (GLYtex)
   Glycine [extracellular space] <=> Glycine [periplasm]

131. glycine reversible transport via sodium symport, periplasmatic (GLYt4rpp)
   Glycine [periplasm] + Sodium [periplasm] <=> Glycine [cytosol] + Sodium [cytosol]

132. Guanine diffusion extracellular to periplasm (GUAtex)
   Guanine [extracellular space] <=> Guanine [periplasm]

133. guanine transport in via proton symport, periplasmatic (GUAt2pp)
   Guanine [periplasm] + H+ [periplasm] => Guanine [cytosol] + H+ [cytosol]

134. Water diffusion extracellular to periplasm (H2Otex)
   H2O [extracellular space] <=> H2O [periplasm]

135. H2O Transport via Diffusion, periplasmatic (H2Otpp)
   H2O [periplasm] <=> H2O [cytosol]

136. Hydrogen sulfide diffusion extracellular to periplasm (H2Stex)
   Hydrogen sulfide [extracellular space] <=> Hydrogen sulfide [periplasm]

137. h2s transport (diffusion), periplasmatic (H2Stpp)
   Hydrogen sulfide [periplasm] <=> Hydrogen sulfide [cytosol]

138. Mercury (Hg+2) ABC transporter, periplasmatic (HG2abcpp)
   ATP [cytosol] + H2O [cytosol] + Hg2+ [cytosol] => ADP [cytosol] + H+ [cytosol] + Hg2+ [periplasm] + phosphate [cytosol]

139. Hg2+ diffusion extracellular to periplasm (HG2tex)
   Hg2+ [extracellular space] <=> Hg2+ [periplasm]

140. L-histidine diffusion extracellular to periplasm (HIS_Ltex)
   L-histidine [extracellular space] <=> L-histidine [periplasm]

141. L-histidine reversible transport via proton symport, periplasmatic (HISt2rpp)
   H+ [periplasm] + L-histidine [periplasm] <=> H+ [cytosol] + L-histidine [cytosol]

142. Hypoxanthine diffusion extracellular to periplasm (HXANtex)
   Hypoxanthine [extracellular space] <=> Hypoxanthine [periplasm]

143. Hypoxanthine transport irreversible, periplasmatic (HYXNtipp)
   Hypoxanthine [periplasm] => Hypoxanthine [cytosol]

144. proton diffusion extracellular to periplasm (Htex)
   H+ [extracellular space] <=> H+ [periplasm]

145. L-isoleucine diffusion extracellular to periplasm (ILE_Ltex)
   L-isoleucine [extracellular space] <=> L-isoleucine [periplasm]

146. L-isoleucine transport via ABC system, periplasmatic (ILEabcpp)
   ATP [cytosol] + H2O [cytosol] + L-isoleucine [periplasm] => ADP [cytosol] + H+ [cytosol] + L-isoleucine [cytosol] + phosphate [cytosol]

147. L-isoleucine reversible transport via proton symport, periplasmatic (ILEt2rpp)
   H+ [periplasm] + L-isoleucine [periplasm] <=> H+ [cytosol] + L-isoleucine [cytosol]

148. Transport of L-Isoleucine  via Sodium Symport, periplasmatic (ILEt4pp)
   L-isoleucine [periplasm] + Sodium [periplasm] => L-isoleucine [cytosol] + Sodium [cytosol]

149. Indole diffusion extracellular to periplasm (INDOLEtex)
   Indole [extracellular space] <=> Indole [periplasm]

150. Indole transport via proton symport, reversible, periplasmatic (INDOLEt2rpp)
   H+ [periplasm] + Indole [periplasm] <=> H+ [cytosol] + Indole [cytosol]

151. potassium diffusion extracellular to periplasm (Ktex)
   potassium [extracellular space] <=> potassium [periplasm]

152. potassium transport via uniport reversible (facilitated diffusion), periplasmatic (Kt1rpp)
   potassium [periplasm] <=> potassium [cytosol]

153. potassium proton antiporter irreversible, periplasmatic (Kt3pp)
   H+ [periplasm] + potassium [cytosol] => H+ [cytosol] + potassium [periplasm]

154. ZN2t4, periplasmatic (ZN2t4pp)
   H+ [periplasm] + potassium [periplasm] + Zinc [cytosol] <=> H+ [cytosol] + potassium [cytosol] + Zinc [periplasm]

155. Zinc diffusion extracellular to periplasm (ZN2tex)
   Zinc [extracellular space] <=> Zinc [periplasm]

156. D-lactate diffusion extracellular to periplasm (LAC_Dtex)
   D-lactate [extracellular space] <=> D-lactate [periplasm]

157. D-Lactate Transport via Proton Symport, periplasmatic (D_LACt2pp)
   H+ [periplasm] + D-lactate [periplasm] <=> H+ [cytosol] + D-lactate [cytosol]

158. L-leucine diffusion extracellular to periplasm (LEU_Ltex)
   L-leucine [extracellular space] <=> L-leucine [periplasm]

159. L-leucine transport via ABC system, periplasmatic (LEUabcpp)
   ATP [cytosol] + H2O [cytosol] + L-leucine [periplasm] => ADP [cytosol] + H+ [cytosol] + L-leucine [cytosol] + phosphate [cytosol]

160. L-leucine reversible transport via proton symport, periplasmatic (LEUt2rpp)
   H+ [periplasm] + L-leucine [periplasm] <=> H+ [cytosol] + L-leucine [cytosol]

161. Transport of L-Leucine via Sodium Symport, periplasmatic (LEUt4pp)
   L-leucine [periplasm] + Sodium [periplasm] => L-leucine [cytosol] + Sodium [cytosol]

162. L-lysine diffusion extracellular to periplasm (LYS_Ltex)
   L-lysine [extracellular space] <=> L-lysine [periplasm]

163. L-lysine reversible transport via proton symport, periplasmatic (LYSt2rpp)
   H+ [periplasm] + L-lysine [periplasm] <=> H+ [cytosol] + L-lysine [cytosol]

164. Maltose diffusion extracellular to periplasm (MALTtex)
   Maltose [extracellular space] <=> Maltose [periplasm]

165. maltose transport via PEP:Pyr PTS, periplasmatic (MALTptspp)
   Maltose [periplasm] + Phosphoenolpyruvate [cytosol] => Maltose 6-phosphate [cytosol] + Pyruvate [cytosol]

166. D-Mannose diffusion extracellular to periplasm (MANtex)
   D-Mannose [extracellular space] <=> D-Mannose [periplasm]

167. D-mannose transport via PEP:Pyr PTS, periplasmatic (MANptspp)
   D-Mannose [periplasm] + Phosphoenolpyruvate [cytosol] => D-Mannose 6-phosphate [cytosol] + Pyruvate [cytosol]

168. methanol diffusion extracellular to periplasm (MEOHtex)
   methanol [extracellular space] <=> methanol [periplasm]

169. Methanol Diffusion, periplasmatic (MEOHt2pp)
   methanol [periplasm] <=> methanol [cytosol]

170. L-methionyl-L-alanine diffusion extracellular to periplasm (METALAtex)
   L-methionyl-L-alanine [extracellular space] <=> L-methionyl-L-alanine [periplasm]

171. L-methionyl-L-alanine transport via ABC system, periplasmatic (METALAabcpp)
   ATP [cytosol] + H2O [cytosol] + L-methionyl-L-alanine [periplasm] => ADP [cytosol] + H+ [cytosol] + L-methionyl-L-alanine [cytosol] + phosphate [cytosol]

172. L-methionine-R-sulfoxide diffusion extracellular to periplasm (METSOX_R_Ltex)
   L-methionine-R-sulfoxide [extracellular space] <=> L-methionine-R-sulfoxide [periplasm]

173. L-methionine R-oxide transport via ABC system, periplasmatic (METSOX2abcpp)
   ATP [cytosol] + H2O [cytosol] + L-methionine-R-sulfoxide [periplasm] => ADP [cytosol] + H+ [cytosol] + L-methionine-R-sulfoxide [cytosol] + phosphate [cytosol]

174. L-Methionine Sulfoxide diffusion extracellular to periplasm (METSOX_S_Ltex)
   L-Methionine Sulfoxide [extracellular space] <=> L-Methionine Sulfoxide [periplasm]

175. L-methionine S-oxide transport via ABC system, periplasmatic (METSOX1abcpp)
   ATP [cytosol] + H2O [cytosol] + L-Methionine Sulfoxide [periplasm] => ADP [cytosol] + H+ [cytosol] + L-Methionine Sulfoxide [cytosol] + phosphate [cytosol]

176. D-Methionine diffusion extracellular to periplasm (MET_Dtex)
   D-Methionine [extracellular space] <=> D-Methionine [periplasm]

177. D-methionine transport via ABC system, periplasmatic (METDabcpp)
   ATP [cytosol] + H2O [cytosol] + D-Methionine [periplasm] => ADP [cytosol] + H+ [cytosol] + D-Methionine [cytosol] + phosphate [cytosol]

178. L-methionine diffusion extracellular to periplasm (MET_Ltex)
   L-methionine [extracellular space] <=> L-methionine [periplasm]

179. L-methionine transport via ABC system, periplasmatic (METabcpp)
   ATP [cytosol] + H2O [cytosol] + L-methionine [periplasm] => ADP [cytosol] + H+ [cytosol] + L-methionine [cytosol] + phosphate [cytosol]

180. L-methionine reversible transport via proton symport, periplasmatic (METt2rpp)
   H+ [periplasm] + L-methionine [periplasm] <=> H+ [cytosol] + L-methionine [cytosol]

181. magnesium diffusion extracellular to periplasm (MG2tex)
   magnesium [extracellular space] <=> magnesium [periplasm]

182. magnesium transport via ABC system, periplasmatic (MG2abcpp)
   ATP [cytosol] + H2O [cytosol] + magnesium [periplasm] => ADP [cytosol] + H+ [cytosol] + magnesium [cytosol] + phosphate [cytosol]

183. magnesium transport in/out via permease (no H+), periplasmatic (MGt5pp)
   magnesium [cytosol] <=> magnesium [periplasm]

184. Menaquinone Secretion/ Uptake (Menaquinone 8), periplasmatic (MK8tpp)
   Menaquinone 8 [cytosol] <=> Menaquinone 8 [periplasm]

185. Menaquinone 8 diffusion extracellular to periplasm (MQN8tex)
   Menaquinone 8 [extracellular space] <=> Menaquinone 8 [periplasm]

186. Mn2+ diffusion extracellular to periplasm (MN2tex)
   Mn2+ [extracellular space] <=> Mn2+ [periplasm]

187. manganese transport via ABC system, periplasmatic (MNabcpp)
   ATP [cytosol] + H2O [cytosol] + Mn2+ [periplasm] => ADP [cytosol] + H+ [cytosol] + Mn2+ [cytosol] + phosphate [cytosol]

188. D-Mannitol diffusion extracellular to periplasm (MNLtex)
   D-Mannitol [extracellular space] <=> D-Mannitol [periplasm]

189. mannitol transport via PEP:Pyr PTS, periplasmatic (MNLptspp)
   D-Mannitol [periplasm] + Phosphoenolpyruvate [cytosol] => D-Mannitol 1-phosphate [cytosol] + Pyruvate [cytosol]

190. Sodium diffusion extracellular to periplasm (NA1tex)
   Sodium [extracellular space] <=> Sodium [periplasm]

191. Nicotinic acid transport by proton symport reversible, periplasmatic (NACt2rpp)
   H+ [cytosol] + Nicotinate [cytosol] <=> H+ [periplasm] + Nicotinate [periplasm]

192. Nicotinate diffusion extracellular to periplasm (NACtex)
   Nicotinate [extracellular space] <=> Nicotinate [periplasm]

193. Sodium Proton Antiporter (H:Na Is 1:1), periplasmatic (NAt3_1pp)
   H+ [periplasm] + Sodium [cytosol] <=> H+ [cytosol] + Sodium [periplasm]

194. Transport of Ammonium ion, periplasmatic (NH4tbpp)
   Ammonium [periplasm] <=> Ammonium [cytosol]

195. Ammonium diffusion extracellular to periplasm (NH4tex)
   Ammonium [extracellular space] <=> Ammonium [periplasm]

196. O2 diffusion extracellular to periplasm (O2tex)
   O2 [extracellular space] <=> O2 [periplasm]

197. O2 Transport (Diffusion), periplasmatic (O2tpp)
   O2 [periplasm] <=> O2 [cytosol]

198. octadecanoate (n-C18:0) diffusion extracellular to periplasm (OCDCAtex)
   octadecanoate (n-C18:0) [extracellular space] <=> octadecanoate (n-C18:0) [periplasm]

199. Octadecanoate transport via proton symport, periplasmatic (OCDCAt2pp)
   H+ [periplasm] + octadecanoate (n-C18:0) [periplasm] => H+ [cytosol] + octadecanoate (n-C18:0) [cytosol]

200. Lead diffusion extracellular to periplasm (PBtex)
   Lead [extracellular space] <=> Lead [periplasm]

201. Lead (Pb+2) ABC transporter, periplasmatic (PBtpp)
   ATP [cytosol] + H2O [cytosol] + Lead [cytosol] => ADP [cytosol] + H+ [cytosol] + Lead [periplasm] + phosphate [cytosol]

202. Protoheme diffusion extracellular to periplasm (PHEMEtex)
   Protoheme [extracellular space] <=> Protoheme [periplasm]

203. Heme transport via ABC system, periplasmatic (HEMEtipp)
   ATP [cytosol] + H2O [cytosol] + Protoheme [periplasm] => ADP [cytosol] + H+ [cytosol] + Protoheme [cytosol] + phosphate [cytosol]

204. L-phenylalanine diffusion extracellular to periplasm (PHE_Ltex)
   L-phenylalanine [extracellular space] <=> L-phenylalanine [periplasm]

205. L-phenylalanine reversible transport via proton symport, periplasmatic (PHEt2rpp)
   H+ [periplasm] + L-phenylalanine [periplasm] <=> H+ [cytosol] + L-phenylalanine [cytosol]

206. Pimelate diffusion extracellular to periplasm (PIMEtex)
   Pimelate [extracellular space] <=> Pimelate [periplasm]

207. pimelate transport via diffusion, reversible, periplasmatic (PIMEtrpp)
   Pimelate [periplasm] <=> Pimelate [cytosol]

208. PIt7ir, periplasmatic (PIt7irpp)
   3 Sodium [periplasm] + phosphate [periplasm] => 3 Sodium [cytosol] + phosphate [cytosol]

209. hydrogenphosphate diffusion extracellular to periplasm (PItex)
   phosphate [extracellular space] <=> phosphate [periplasm]

210. (R)-Pantothenate diffusion extracellular to periplasm (PNTO_Rtex)
   (R)-Pantothenate [extracellular space] <=> (R)-Pantothenate [periplasm]

211. Pantothenate sodium symporter, periplasmatic (PNTOt4pp)
   Sodium [periplasm] + (R)-Pantothenate [periplasm] => Sodium [cytosol] + (R)-Pantothenate [cytosol]

212. Propionate transport via proton symport reversible, periplasmatic (PPAt2rpp)
   H+ [cytosol] + Propionate [cytosol] <=> H+ [periplasm] + Propionate [periplasm]

213. propionate diffusion extracellular to periplasm (PPAtex)
   Propionate [extracellular space] <=> Propionate [periplasm]

214. L-proline diffusion extracellular to periplasm (PRO_Ltex)
   L-proline [extracellular space] <=> L-proline [periplasm]

215. L-proline transport via ABC system, periplasmatic (PROabcpp)
   ATP [cytosol] + H2O [cytosol] + L-proline [periplasm] => ADP [cytosol] + H+ [cytosol] + phosphate [cytosol] + L-proline [cytosol]

216. Putrescine diffusion extracellular to periplasm (PTRCtex)
   Putrescine [extracellular space] <=> Putrescine [periplasm]

217. Putrescine-ABC transport, periplasmatic (PTRCabcpp), EC 3.6.3.31
   ATP [cytosol] + H2O [cytosol] + Putrescine [periplasm] => ADP [cytosol] + H+ [cytosol] + phosphate [cytosol] + Putrescine [cytosol]

218. Pyridoxamine diffusion extracellular to periplasm (PYDAMtex)
   Pyridoxamine [extracellular space] <=> Pyridoxamine [periplasm]

219. Pyridoxamine transport via ECF transporter, periplasmatic (PYDAMabcpp)
   ATP [cytosol] + H2O [cytosol] + Pyridoxamine [periplasm] => ADP [cytosol] + H+ [cytosol] + phosphate [cytosol] + Pyridoxamine [cytosol]

220. Pyridoxine diffusion extracellular to periplasm (PYDXNtex)
   Pyridoxine [extracellular space] <=> Pyridoxine [periplasm]

221. Pyridoxine transport via ECF transporter, periplasmatic (PYDXNabcpp)
   ATP [cytosol] + H2O [cytosol] + Pyridoxine [periplasm] => ADP [cytosol] + H+ [cytosol] + phosphate [cytosol] + Pyridoxine [cytosol]

222. Pyridoxal diffusion extracellular to periplasm (PYDXtex)
   Pyridoxal [extracellular space] <=> Pyridoxal [periplasm]

223. Pyridoxal transport via ECF transporter, periplasmatic (PYDXabcpp)
   ATP [cytosol] + H2O [cytosol] + Pyridoxal [periplasm] => ADP [cytosol] + H+ [cytosol] + phosphate [cytosol] + Pyridoxal [cytosol]

224. Ubiquinone-8 uptake via ABC transporter, periplasmatic (Q8abcpp)
   ATP [cytosol] + H2O [cytosol] + Ubiquinone-8 [periplasm] => ADP [cytosol] + H+ [cytosol] + phosphate [cytosol] + Ubiquinone-8 [cytosol]

225. Ubiquinone-8 diffusion extracellular to periplasm (Q8tex)
   Ubiquinone-8 [extracellular space] <=> Ubiquinone-8 [periplasm]

226. Riboflavin diffusion extracellular to periplasm (RIBFLVtex)
   Riboflavin [extracellular space] <=> Riboflavin [periplasm]

227. Riboflavin transport in via sodium symport reversible, periplasmatic (RIBFLVt4pp)
   Sodium [periplasm] + Riboflavin [periplasm] <=> Sodium [cytosol] + Riboflavin [cytosol]

228. D-ribose diffusion extracellular to periplasm (RIB_Dtex)
   D-ribose [extracellular space] <=> D-ribose [periplasm]

229. D-ribose transport via ABC system, periplasmatic (RIBabcpp), EC 3.6.3.17
   ATP [cytosol] + H2O [cytosol] + D-ribose [periplasm] => ADP [cytosol] + H+ [cytosol] + phosphate [cytosol] + D-ribose [cytosol]

230. D-ribose transport out via ABC system, periplasmatic (RIBABCtepp)
   ATP [cytosol] + H2O [cytosol] + D-ribose [cytosol] => ADP [cytosol] + H+ [cytosol] + phosphate [cytosol] + D-ribose [periplasm]

231. Salicin diffusion extracellular to periplasm (SALCNtex)
   Salicin [extracellular space] <=> Salicin [periplasm]

232. salicin transport via PEP:Pyr PTS, periplasmatic (SALCptspp)
   Phosphoenolpyruvate [cytosol] + Salicin [periplasm] => Pyruvate [cytosol] + Salicin 6-phosphate [cytosol]

233. D-glucitol diffusion extracellular to periplasm (SBT_Dtex)
   D-glucitol [extracellular space] <=> D-glucitol [periplasm]

234. D sorbitol transport via PEPPyr PTS, periplasmatic (SBTptspp)
   Phosphoenolpyruvate [cytosol] + D-glucitol [periplasm] => Pyruvate [cytosol] + D-Sorbitol 6-phosphate [cytosol]

235. Siroheme diffusion extracellular to periplasm (SHEMEtex)
   Siroheme [extracellular space] <=> Siroheme [periplasm]

236. Siroheme transport via ABC system, periplasmatic (SHEMEabcpp)
   ATP [cytosol] + H2O [cytosol] + Siroheme [periplasm] => ADP [cytosol] + H+ [cytosol] + phosphate [cytosol] + Siroheme [cytosol]

237. sulfate diffusion extracellular to periplasm (SO4tex)
   sulfate [extracellular space] <=> sulfate [periplasm]

238. sulfate transport in via proton symport, periplasmatic (SO4t2pp)
   H+ [periplasm] + sulfate [periplasm] <=> H+ [cytosol] + sulfate [cytosol]

239. Spermidine diffusion extracellular to periplasm (SPMDtex)
   Spermidine [extracellular space] <=> Spermidine [periplasm]

240. spermidine transport via ABC system, periplasmatic (SPMDabcpp), EC 3.6.3.31
   ATP [cytosol] + H2O [cytosol] + Spermidine [periplasm] => ADP [cytosol] + H+ [cytosol] + phosphate [cytosol] + Spermidine [cytosol]

241. Succinate diffusion extracellular to periplasm (SUCCtex)
   Succinate [extracellular space] <=> Succinate [periplasm]

242. succinate transport via proton symport, periplasmatic (SUCCt2rpp)
   H+ [periplasm] + Succinate [periplasm] <=> H+ [cytosol] + Succinate [cytosol]

243. Sucrose diffusion extracellular to periplasm (SUCRtex)
   Sucrose [extracellular space] <=> Sucrose [periplasm]

244. sucrose transport via PEP:Pyr PTS, periplasmatic (SUCptspp)
   Phosphoenolpyruvate [cytosol] + Sucrose [periplasm] => Pyruvate [cytosol] + Sucrose 6-phosphate [cytosol]

245. Thiamin diffusion extracellular to periplasm (THMtex)
   Thiamin [extracellular space] <=> Thiamin [periplasm]

246. thiamine transport via ABC system, periplasmatic (THMabcpp)
   ATP [cytosol] + H2O [cytosol] + Thiamin [periplasm] => ADP [cytosol] + H+ [cytosol] + phosphate [cytosol] + Thiamin [cytosol]

247. L-threonine diffusion extracellular to periplasm (THR_Ltex)
   L-threonine [extracellular space] <=> L-threonine [periplasm]

248. L-threonine reversible transport via proton symport, periplasmatic (THRt2rpp)
   H+ [periplasm] + L-threonine [periplasm] <=> H+ [cytosol] + L-threonine [cytosol]

249. Trehalose diffusion extracellular to periplasm (TREtex)
   Trehalose [extracellular space] <=> Trehalose [periplasm]

250. trehalose transport via PEP:Pyr PTS, periplasmatic (TREptspp), EC 2.7.1.69
   Phosphoenolpyruvate [cytosol] + Trehalose [periplasm] => Pyruvate [cytosol] + alpha,alpha-Trehalose 6-phosphate [cytosol]

251. L-tryptophan diffusion extracellular to periplasm (TRP_Ltex)
   L-tryptophan [extracellular space] <=> L-tryptophan [periplasm]

252. L-tryptophan reversible transport via proton symport, periplasmatic (TRPt2rpp)
   H+ [periplasm] + L-tryptophan [periplasm] <=> H+ [cytosol] + L-tryptophan [cytosol]

253. tetradecanoate (n-C14:0) diffusion extracellular to periplasm (TTDCAtex)
   tetradecanoate (n-C14:0) [extracellular space] <=> tetradecanoate (n-C14:0) [periplasm]

254. Tetradecanoate transport via proton symport, periplasmatic (TTDCAt2pp)
   H+ [periplasm] + tetradecanoate (n-C14:0) [periplasm] => H+ [cytosol] + tetradecanoate (n-C14:0) [cytosol]

255. L-tyrosine diffusion extracellular to periplasm (TYR_Ltex)
   L-tyrosine [extracellular space] <=> L-tyrosine [periplasm]

256. L-tyrosine reversible transport via proton symport, periplasmatic (TYRt2rpp)
   H+ [periplasm] + L-tyrosine [periplasm] <=> H+ [cytosol] + L-tyrosine [cytosol]

257. uracil diffusion extracellular to periplasm (URAtex)
   uracil [extracellular space] <=> uracil [periplasm]

258. uracil transport in via proton symport, periplasmatic (URAt2pp)
   H+ [periplasm] + uracil [periplasm] => H+ [cytosol] + uracil [cytosol]

259. L-valine diffusion extracellular to periplasm (VAL_Ltex)
   L-valine [extracellular space] <=> L-valine [periplasm]

260. L-valine transport via ABC system, periplasmatic (VALabcpp)
   ATP [cytosol] + H2O [cytosol] + L-valine [periplasm] => ADP [cytosol] + H+ [cytosol] + phosphate [cytosol] + L-valine [cytosol]

261. L-valine reversible transport via proton symport, periplasmatic (VALt2rpp)
   H+ [periplasm] + L-valine [periplasm] <=> H+ [cytosol] + L-valine [cytosol]

262. L-Valine Transport in via Sodium Symport, periplasmatic (VALt4pp)
   Sodium [periplasm] + L-valine [periplasm] => Sodium [cytosol] + L-valine [cytosol]